Pathway: Fatty acid biosynthesis - Helicobacter felistomachi
KEGG pathway hfi00061
Organism: Helicobacter felistomachi (Prokaryotes > Bacteria > Campylobacterota > Helicobacter)
Genes are placed on KEGG's reference pathway by orthology. The organism may not use every step.
Only part of this genome's gene assignments is listed here.
Class: Metabolism > Lipid metabolism

[Fatty acid biosynthesis, initiation (module M00082, partly present)]
1. Acetyl-CoA <=> Malonyl-CoA. ATP + Acetyl-CoA + HCO3- <=> ADP + Orthophosphate + Malonyl-CoA (R00742, EC 6.4.1.2). Catalysed by acetyl-CoA carboxylase, biotin carboxylase subunit: accC_1 (NHP21005_05020), accC_2 (NHP21005_12320); acetyl-CoA carboxylase carboxyl transferase subunit beta: accD (NHP21005_17400); acetyl-CoA carboxylase biotin carboxyl carrier protein: accB (NHP21005_05030).
2. Malonyl-CoA => Malonyl-[acyl-carrier protein]. Malonyl-CoA + Acyl-carrier protein <=> CoA + Malonyl-[acyl-carrier protein] (R01626, EC 2.3.1.39). Catalysed by [acyl-carrier-protein] S-malonyltransferase: fabD (NHP21005_18540).
3. From the substrate of step 1: Acetyl-CoA => Acetyl-[acyl-carrier protein]. Reaction R01624.
4. Acetyl-[acyl-carrier protein] + Malonyl-[acyl-carrier protein] => Acetoacetyl-[acp]. Acetyl-[acyl-carrier protein] + Malonyl-[acyl-carrier protein] <=> Acetoacetyl-[acp] + CO2 + Acyl-carrier protein (R04355, EC 2.3.1.179). Catalysed by 3-oxoacyl-[acyl-carrier-protein] synthase II: fabB (NHP21005_10620).
  Alternative to steps 3-4: Acetyl-CoA + Malonyl-[acyl-carrier protein] => Acetoacetyl-[acp]. Acetyl-CoA + Malonyl-[acyl-carrier protein] <=> Acetoacetyl-[acp] + CoA + CO2 (R10707, EC 2.3.1.180). Catalysed by 3-oxoacyl-[acyl-carrier-protein] synthase III: fabH (NHP21005_14620).

[Further reactions]
  Acetoacetyl-[acp] <=> (3R)-3-Hydroxybutanoyl-[acyl-carrier protein]. (3R)-3-Hydroxybutanoyl-[acyl-carrier protein] + NADP+ <=> Acetoacetyl-[acp] + NADPH + H+ (R04533, EC 1.1.1.100). Catalysed by 3-oxoacyl-[acyl-carrier protein] reductase: fabG (NHP21005_10640).
  (3R)-3-Hydroxybutanoyl-[acyl-carrier protein] <=> But-2-enoyl-[acyl-carrier protein]. (3R)-3-Hydroxybutanoyl-[acyl-carrier protein] <=> But-2-enoyl-[acyl-carrier protein] + H2O (R04428, EC 4.2.1.59). Catalysed by 3-hydroxyacyl-[acyl-carrier-protein] dehydratase: fabZ (NHP21005_07340).
  Butyryl-[acp] + Malonyl-[acyl-carrier protein] => 3-Oxohexanoyl-[acp]. Butyryl-[acp] + Malonyl-[acyl-carrier protein] <=> 3-Oxohexanoyl-[acp] + CO2 + Acyl-carrier protein (R04952, EC 2.3.1.179). Catalysed by 3-oxoacyl-[acyl-carrier-protein] synthase II: fabB.
  3-Oxohexanoyl-[acp] <=> (3R)-3-Hydroxyhexanoyl-[acyl-carrier protein]. (3R)-3-Hydroxyhexanoyl-[acyl-carrier protein] + NADP+ <=> 3-Oxohexanoyl-[acp] + NADPH + H+ (R04953, EC 1.1.1.100). Catalysed by 3-oxoacyl-[acyl-carrier protein] reductase: fabG.
  (3R)-3-Hydroxyhexanoyl-[acyl-carrier protein] <=> trans-Hex-2-enoyl-[acp]. (3R)-3-Hydroxyhexanoyl-[acyl-carrier protein] <=> trans-Hex-2-enoyl-[acp] + H2O (R04954, EC 4.2.1.59). Catalysed by 3-hydroxyacyl-[acyl-carrier-protein] dehydratase: fabZ.
  Hexanoyl-[acp] + Malonyl-[acyl-carrier protein] => 3-Oxooctanoyl-[acp]. Hexanoyl-[acp] + Malonyl-[acyl-carrier protein] <=> 3-Oxooctanoyl-[acp] + CO2 + Acyl-carrier protein (R04957, EC 2.3.1.179). Catalysed by 3-oxoacyl-[acyl-carrier-protein] synthase II: fabB.
  3-Oxooctanoyl-[acp] <=> (3R)-3-Hydroxyoctanoyl-[acyl-carrier protein]. (3R)-3-Hydroxyoctanoyl-[acyl-carrier protein] + NADP+ <=> 3-Oxooctanoyl-[acp] + NADPH + H+ (R04536, EC 1.1.1.100). Catalysed by 3-oxoacyl-[acyl-carrier protein] reductase: fabG.
  (3R)-3-Hydroxyoctanoyl-[acyl-carrier protein] <=> trans-Oct-2-enoyl-[acp]. (3R)-3-Hydroxyoctanoyl-[acyl-carrier protein] <=> trans-Oct-2-enoyl-[acp] + H2O (R04537, EC 4.2.1.59). Catalysed by 3-hydroxyacyl-[acyl-carrier-protein] dehydratase: fabZ.
  Octanoyl-[acp] + Malonyl-[acyl-carrier protein] => 3-Oxodecanoyl-[acp]. Octanoyl-[acp] + Malonyl-[acyl-carrier protein] <=> 3-Oxodecanoyl-[acp] + CO2 + Acyl-carrier protein (R04960, EC 2.3.1.179). Catalysed by 3-oxoacyl-[acyl-carrier-protein] synthase II: fabB.
  3-Oxodecanoyl-[acp] <=> (3R)-3-Hydroxydecanoyl-[acyl-carrier protein]. (3R)-3-Hydroxydecanoyl-[acyl-carrier protein] + NADP+ <=> 3-Oxodecanoyl-[acp] + NADPH (R04534, EC 1.1.1.100). Catalysed by 3-oxoacyl-[acyl-carrier protein] reductase: fabG.
  (3R)-3-Hydroxydecanoyl-[acyl-carrier protein] <=> trans-Dec-2-enoyl-[acp]. (3R)-3-Hydroxydecanoyl-[acyl-carrier protein] <=> trans-Dec-2-enoyl-[acp] + H2O (R04535, EC 4.2.1.59). Catalysed by 3-hydroxyacyl-[acyl-carrier-protein] dehydratase: fabZ.
  Decanoyl-[acp] + Malonyl-[acyl-carrier protein] => 3-Oxododecanoyl-[acp]. Decanoyl-[acp] + Malonyl-[acyl-carrier protein] <=> 3-Oxododecanoyl-[acp] + CO2 + Acyl-carrier protein (R04963, EC 2.3.1.179). Catalysed by 3-oxoacyl-[acyl-carrier-protein] synthase II: fabB.
  3-Oxododecanoyl-[acp] <=> (3R)-3-Hydroxydodecanoyl-[acyl-carrier protein]. (3R)-3-Hydroxydodecanoyl-[acyl-carrier protein] + NADP+ <=> 3-Oxododecanoyl-[acp] + NADPH + H+ (R04964, EC 1.1.1.100). Catalysed by 3-oxoacyl-[acyl-carrier protein] reductase: fabG.
  (3R)-3-Hydroxydodecanoyl-[acyl-carrier protein] <=> trans-Dodec-2-enoyl-[acp]. (3R)-3-Hydroxydodecanoyl-[acyl-carrier protein] <=> trans-Dodec-2-enoyl-[acp] + H2O (R04965, EC 4.2.1.59). Catalysed by 3-hydroxyacyl-[acyl-carrier-protein] dehydratase: fabZ.
  Dodecanoyl-[acyl-carrier protein] + Malonyl-[acyl-carrier protein] => 3-Oxotetradecanoyl-[acp]. Dodecanoyl-[acyl-carrier protein] + Malonyl-[acyl-carrier protein] <=> 3-Oxotetradecanoyl-[acp] + CO2 + Acyl-carrier protein (R04726, EC 2.3.1.179). Catalysed by 3-oxoacyl-[acyl-carrier-protein] synthase II: fabB.
  3-Oxotetradecanoyl-[acp] <=> (3R)-3-Hydroxytetradecanoyl-[acyl-carrier protein]. (3R)-3-Hydroxytetradecanoyl-[acyl-carrier protein] + NADP+ <=> 3-Oxotetradecanoyl-[acp] + NADPH + H+ (R04566, EC 1.1.1.100). Catalysed by 3-oxoacyl-[acyl-carrier protein] reductase: fabG.
  (3R)-3-Hydroxytetradecanoyl-[acyl-carrier protein] <=> trans-Tetradec-2-enoyl-[acp]. (3R)-3-Hydroxytetradecanoyl-[acyl-carrier protein] <=> trans-Tetradec-2-enoyl-[acp] + H2O (R04568, EC 4.2.1.59). Catalysed by 3-hydroxyacyl-[acyl-carrier-protein] dehydratase: fabZ.
  Tetradecanoyl-[acp] + Malonyl-[acyl-carrier protein] => 3-Oxohexadecanoyl-[acp]. Tetradecanoyl-[acp] + Malonyl-[acyl-carrier protein] <=> 3-Oxohexadecanoyl-[acp] + CO2 + Acyl-carrier protein (R04968, EC 2.3.1.179). Catalysed by 3-oxoacyl-[acyl-carrier-protein] synthase II: fabB.
  3-Oxohexadecanoyl-[acp] <=> (3R)-3-Hydroxypalmitoyl-[acyl-carrier protein]. (3R)-3-Hydroxypalmitoyl-[acyl-carrier protein] + NADP+ <=> 3-Oxohexadecanoyl-[acp] + NADPH + H+ (R04543, EC 1.1.1.100). Catalysed by 3-oxoacyl-[acyl-carrier protein] reductase: fabG.
  (3R)-3-Hydroxypalmitoyl-[acyl-carrier protein] <=> trans-Hexadec-2-enoyl-[acp]. (3R)-3-Hydroxypalmitoyl-[acyl-carrier protein] <=> trans-Hexadec-2-enoyl-[acp] + H2O (R04544, EC 4.2.1.59). Catalysed by 3-hydroxyacyl-[acyl-carrier-protein] dehydratase: fabZ.
  Acyl-[acyl-carrier protein] + Malonyl-[acyl-carrier protein] => 3-Oxoacyl-[acyl-carrier protein]. Acyl-[acyl-carrier protein] + Malonyl-[acyl-carrier protein] <=> 3-Oxoacyl-[acyl-carrier protein] + CO2 + Acyl-carrier protein (R02768, EC 2.3.1.179). Catalysed by 3-oxoacyl-[acyl-carrier-protein] synthase II: fabB.
  3-Oxoacyl-[acyl-carrier protein] <=> (3R)-3-Hydroxyacyl-[acyl-carrier protein]. (3R)-3-Hydroxyacyl-[acyl-carrier protein] + NADP+ <=> 3-Oxoacyl-[acyl-carrier protein] + NADPH + H+ (R02767, EC 1.1.1.100). Catalysed by 3-oxoacyl-[acyl-carrier protein] reductase: fabG.
  (3R)-3-Hydroxyacyl-[acyl-carrier protein] <=> trans-2,3-Dehydroacyl-[acyl-carrier protein]. (3R)-3-Hydroxyacyl-[acyl-carrier protein] <=> trans-2,3-Dehydroacyl-[acyl-carrier protein] + H2O (R10208, EC 4.2.1.59). Catalysed by 3-hydroxyacyl-[acyl-carrier-protein] dehydratase: fabZ.
  Hexadecanoyl-[acp] + Malonyl-[acyl-carrier protein] => 3-Oxostearoyl-[acp]. Hexadecanoyl-[acp] + Malonyl-[acyl-carrier protein] <=> 3-Oxostearoyl-[acp] + Acyl-carrier protein + CO2 (R07762, EC 2.3.1.179). Catalysed by 3-oxoacyl-[acyl-carrier-protein] synthase II: fabB.
  3-Oxostearoyl-[acp] <=> (3R)-3-Hydroxyoctadecanoyl-[acyl-carrier protein]. 3-Oxostearoyl-[acp] + NADPH + H+ <=> (3R)-3-Hydroxyoctadecanoyl-[acyl-carrier protein] + NADP+ (R07763, EC 1.1.1.100). Catalysed by 3-oxoacyl-[acyl-carrier protein] reductase: fabG.
  (3R)-3-Hydroxyoctadecanoyl-[acyl-carrier protein] <=> (2E)-Octadecenoyl-[acp]. (3R)-3-Hydroxyoctadecanoyl-[acyl-carrier protein] <=> (2E)-Octadecenoyl-[acp] + H2O (R07764, EC 2.3.1.-, 4.2.1.-). Catalysed by 3-hydroxyacyl-[acyl-carrier-protein] dehydratase: fabZ.
